A KEGG organism pathway
Organism: Leuconostoc carnosum (Prokaryotes > Bacteria > Bacilli > Leuconostoc)
Derived from the reference map by orthology, which does not show that the pathway is active here.

[Genes]
  C270_00905: NADH dehydrogenase, FAD-containing subunit [K03885; EC 1.6.5.9]
  C270_05685: cytochrome [K00425; EC 7.1.1.7]
  ubiquinol: oxidase subunit I [K00425, K00426; EC 7.1.1.7, 7.1.1.7]
  C270_05680: cytochrome [K00426; EC 7.1.1.7]
  C270_00600: F0F1 ATP synthase subunit alpha [K02111; EC 7.1.2.2, 7.2.2.1]
  C270_00610: F0F1 ATP synthase subunit beta [K02112; EC 7.1.2.2, 7.2.2.1]
  C270_00605: F0F1 ATP synthase subunit gamma [K02115]
  C270_00595: ATP synthase F1 subunit delta [K02113]
  atpC (C270_00615): F0F1 ATP synthase subunit epsilon [K02114]
  C270_00580: ATP synthase F0,
  C270_00590: ATP synthase F0,
  C270_00585: ATP synthase F0,

This pathway is Oxidative phosphorylation - Leuconostoc carnosum.
KEGG pathway lcn00190
Class: Metabolism > Energy metabolism

[Modules complete in this genome]
  F-type ATPase, prokaryotes and chloroplasts (M00157)
